pyruvate fermentation to ethanol II

Organism: Oryza glaberrima
Source: OglaberrimaCyc enzyme list, placed on PMN pathways by enzyme name (computationally predicted pathway/genome database)

Identifier: PWY-5486
Synonyms: pyruvic acid fermentation to ethanol II
Pathway class: Pyruvate Fermentation to Ethanol
Linked pathways: pyruvate -> chitin deacetylation
Evidence in the reference record: computational

Summary (from the reference record of this pathway):
Plants need to be able to survive under low oxygen conditions, for example, during flooding. In order to be able to maintain glycolysis under these conditions, they need to regenerate NAD+ through fermentation. There is evidence for the presence of the two enzymes required for the conversion of pyruvate to ethanol via an acetaldehyde intermediate in Arabidopsis [PMID 12857811]. In general, this is a common natural pathway that is also used for the generation of alcoholic beverages and breads. The enzyme pyruvate decarboxylase (PDC) catalyzes the key step of this pathway. This enzyme is common in higher plants and fungi, but is rare in prokaryotes, and completely absent in animals[PMID 9655927]. The only prokaryotes in which PDC activity has been confirmed (as of 2007) are Zymomonas mobilis, Sarcina ventriculi, Clostridium botulinum, Acetobacter species and Erwinia amylovora. While the pathway in mostly known for its occurence in yeast, it is also common in higher plants upon conditions of oxygen deprivation caused by flooding (see sucrose degradation II (sucrose synthase)). General Background This pathway describes a fermentation of pyruvate to ethanol, a common natural pathway that is also used for the generation of alcoholic beverages and breads. The enzyme ENZRXN-12106 (PDC) catalyzes the key step of this pathway. This enzyme is common in higher plants and fungi, but is rare in prokaryotes, and completely absent in animals [PMID 9655927]. The only prokaryotes in which PDC activity has been confirmed (as of 2007) are Zymomonas mobilis, Clostridium ventriculi, Clostridium botulinum, Acetobacter species and Erwinia amylovora. While the pathway in mostly known for its occurence in yeast, it is also common in higher plants upon conditions of oxygen deprivation caused by flooding (see sucrose degradation II (sucrose synthase)).

Reactions in order:
1. H+ + pyruvate => acetaldehyde + CO2 (EC 4.1.1.1; RXN-6161)
   enzyme: pyruvate decarboxylase, encoded by ORGLA05G0173200
2. acetaldehyde + NADH + H+ <=> ethanol + NAD+ (EC 1.1.1.1; ALCOHOL-DEHYDROG-RXN)
   enzyme: alcohol dehydrogenase, encoded by ORGLA11G0058300, ORGLA11G0058400, ORGLA11G0059500, ORGLA03G0063100, ORGLA03G0063200, ORGLA07G0174900, ORGLA10G0165800

Genes (8): ORGLA05G0173200, ORGLA11G0058300, ORGLA11G0058400, ORGLA11G0059500, ORGLA03G0063100, ORGLA03G0063200, ORGLA07G0174900, ORGLA10G0165800
